Glycerol degradation via glycerol kinase pathway in Candidatus Enterovibrio altilux

Class: Polyol metabolism. Proteins placed by automatic annotation (unreviewed entries).

Sub-pathway: sn-glycerol 3-phosphate from glycerol
Step 1 of 1: glycerol kinase (EC 2.7.1.30). Genes: glpK (BTN50_0964, A0A291B8X9)
  glycerol + ATP = sn-glycerol 3-phosphate + ADP + H(+) [RHEA:21644]
